One subsystem of EMBL GEMs Spongiibacter marinus DSM 19753, a genome-scale metabolic model of Spongiibacter marinus DSM 19753: 5 reactions and 2 genes.
The model file names no subsystems; reactions are grouped by the subsystem or pathway that their identifiers have in BiGG, VMH, KEGG or MetaCyc, so a group may be only a fragment of its pathway.

reaction | equation | compartment | EC | gene rule | PMID
Dihydroxy acid dehydratase  2 3 dihydroxy 3 methylpentanoate | (R)-2,3-Dihydroxy-3-methylpentanoate => H2O + R 2 Oxo 3 methylpentanoate | cytosol | - | - | -
Isoleucine dehydrogenase | H2O + L-Isoleucine + NAD+ <=> H+ + NADH + Ammonium + R 2 Oxo 3 methylpentanoate | cytosol | 1.4.1.20, 1.4.1.9 | WP_036255963.1 | -
Histidinol phosphate transaminase | L-Glutamate + 3-(Imidazol-4-yl)-2-oxopropyl phosphate => 2-Oxoglutarate + H+ + L-Histidinol phosphate | cytosol | 2.6.1.9 | WP_027872805.1 | -
O succinylhomoserine lyase  methanethiol | O-Succinyl-L-homoserine + Methanethiol => H+ + L-Methionine + Succinate | cytosol | 4.2.99.9 | - | -
2 keto 4 methylthiobutyrate transamination | L-Aspartate + 2-keto-4-methylthiobutyrate => L-Methionine + Oxaloacetate | cytosol | - | - | -

Genes: WP_027872805.1, WP_036255963.1

Subsystem: Amino acids and related molecules